Protein modification > phosphorylation > protein serine/threonine phosphatase superfamily > PPP Fe-Zn-dependent phosphatase families > PP6-class phosphatase
Saccharum spontaneum, MapMan bin assignment (PLAZA 5.0)

Identifier: 18.4.25.1.5
Parent bin: Protein modification > phosphorylation > protein serine/threonine phosphatase superfamily > PPP Fe-Zn-dependent phosphatase families

Genes assigned to this bin (2):
- Sspon.03G0008570-1P
- Sspon.03G0008570-1A
